A KEGG organism pathway
Organism: Paenibacillus polymyxa CR1 (Prokaryotes > Bacteria > Bacilli > Paenibacillus)
The steps and any description are KEGG's general ones. This genome's genes are matched to them by orthology.

Reactions:
* L-2,3-Diaminopropanoate => 2-[(L-Alanin-3-ylcarbamoyl)methyl]-2-hydroxybutanedioate. ATP + L-2,3-Diaminopropanoate + Citrate <=> AMP + Diphosphate + 2-[(L-Alanin-3-ylcarbamoyl)methyl]-2-hydroxybutanedioate (R12308, EC 6.3.2.54). Catalysed by L-2,3-diaminopropanoate---citrate ligase: X809_04485.
* 2-[(2-Aminoethylcarbamoyl)methyl]-2-hydroxybutanedioate => 2-[(L-Alanin-3-ylcarbamoyl)methyl]-3-(2-aminoethylcarbamoyl)-2-hydroxypropanoate. ATP + 2-[(2-Aminoethylcarbamoyl)methyl]-2-hydroxybutanedioate + L-2,3-Diaminopropanoate <=> AMP + Diphosphate + 2-[(L-Alanin-3-ylcarbamoyl)methyl]-3-(2-aminoethylcarbamoyl)-2-hydroxypropanoate (R12311, EC 6.3.2.55). Catalysed by 2-[(L-alanin-3-ylcarbamoyl)methyl]-3-(2-aminoethylcarbamoyl)-2-hydroxypropanoate/diaminobutyryl-citryl-ethanolamine synthase: X809_04490.
* 2-[(L-Alanin-3-ylcarbamoyl)methyl]-3-(2-aminoethylcarbamoyl)-2-hydroxypropanoate => Staphyloferrin B. ATP + 2-[(L-Alanin-3-ylcarbamoyl)methyl]-3-(2-aminoethylcarbamoyl)-2-hydroxypropanoate + 2-Oxoglutarate <=> AMP + Diphosphate + Staphyloferrin B (R12312, EC 6.3.2.56). Catalysed by staphyloferrin B/achromobactin synthase: X809_04505.

Compounds on the reference map, across all species:
Pyruvate; Acetyl-CoA; L-Glutamate; 2-Oxoglutarate; Oxaloacetate; L-Alanine; L-Lysine; L-Aspartate; L-Serine; L-Ornithine; L-Tryptophan; L-Phenylalanine; L-Tyrosine; Malonyl-CoA; D-Fructose 6-phosphate; Anthranilate; Isopentenyl diphosphate; 3-Phospho-D-glycerate; Chorismate; D-Erythrose 4-phosphate; Geranylgeranyl diphosphate; L-Aspartate 4-semialdehyde; trans,trans-Farnesyl diphosphate; D-Ornithine; O-Phospho-L-serine; N6-Hydroxy-L-lysine; L-2,3-Diaminopropanoate; N6-Acetyl-N6-hydroxy-L-lysine; 2-Amino-4-chloro-4-pentenoic acid; Aerobactin; 3-Amino-4-hydroxybenzoate; N2-Citryl-N6-acetyl-N6-hydroxy-L-lysine; 2-Amino-4,5-dihydroxy-6-oxo-7-(phosphooxy)heptanoate; Grixazone B; Cyclooctat-9-en-7-ol; Dihydromonacolin L acid; 3alpha-Hydroxy-3,5-dihydromonacolin L acid; Monacolin L acid; Monacolin J acid; Dihydromonacolin L-[acyl-carrier protein]; (S)-2-Methylbutanoyl-[acp]; Lovastatin acid; N-[(2S)-2-Amino-2-carboxyethyl]-L-glutamate; (2S)-3-(4-Hydroxyphenyl)-2-isocyanopropanoate; (2E)-3-(4-Hydroxyphenyl)-2-isocyanoprop-2-enoate; Cyclooctat-9-ene-5,7-diol; Cyclooctatin; 2-[(L-Alanin-3-ylcarbamoyl)methyl]-2-hydroxybutanedioate; 2-[(2-Aminoethylcarbamoyl)methyl]-2-hydroxybutanedioate; 2-[(L-Alanin-3-ylcarbamoyl)methyl]-3-(2-aminoethylcarbamoyl)-2-hydroxypropanoate; Staphyloferrin B; N5-Citryl-D-ornithine; Staphyloferrin A; 4-Chloro-L-lysine; L-Propargylglycine; gamma-L-Glutamyl-L-propargylglycine; L-gamma-Glutamyl-(3R)-L-beta-ethynylserine; L-beta-Ethynylserine; Cyclo(L-Trp-L-Phe); N-Methyl-cyclo(L-Trp-L-Phe); (-)-Ditryptophenaline; Fumiquinazoline F; Fumiquinazoline F-indoline-2',3'-diol; Fumiquinazoline A; Fumiquinazoline C; Fumiquinazoline D; Paerucumarin

The pathway described above: Biosynthesis of various other secondary metabolites - Paenibacillus polymyxa CR1
KEGG pathway ppol00997
Class: Metabolism > Biosynthesis of other secondary metabolites

Related pathways:
* Glycolysis / Gluconeogenesis; Citrate cycle (TCA cycle); Alanine, aspartate and glutamate metabolism; Glycine, serine and threonine metabolism; Phenylalanine, tyrosine and tryptophan biosynthesis; Terpenoid backbone biosynthesis
